Serine biosynthesis in Litorilituus sediminis JCM 17549

Genome GCF_004295665.1 (Gammaproteobacteria); 4 of 4 orthologous groups present.

- SerA, Phosphoglycerate dehydrogenase (COG0111; EC 1.1.1.95): EMK97_RS05240 (WP_130600073.1, 417 aa), EMK97_RS17535 (WP_130604075.1, 380 aa)
- SerC, Phosphoserine aminotransferase (COG1932; EC 2.6.1.52): EMK97_RS01880 (WP_130598924.1, 360 aa)
- SerB, Phosphoserine phosphatase (COG0560; EC 3.1.3.3): EMK97_RS06810 (WP_246028902.1, 330 aa)
- GlyA, Glycine/serine hydroxymethyltransferase (COG0112; EC 2.1.2.1): EMK97_RS07505 (WP_130600874.1, 418 aa)
